Organism: Musicola paradisiaca Ech703. Proteins placed by automatic annotation (unreviewed entries).

Member: fructose-bisphosphatase (EC 3.1.3.11). Genes: fbp (Dd703_0542, C6C8Y2)
  beta-D-fructose 1,6-bisphosphate + H2O = beta-D-fructose 6-phosphate + phosphate [RHEA:11064]
Member: pyruvate, water dikinase (EC 2.7.9.2). Genes: Dd703_1657 (C6C3V9)
  pyruvate + ATP + H2O = phosphoenolpyruvate + AMP + phosphate + 2 H(+) [RHEA:11364]
Member: glucose-6-phosphate isomerase (EC 5.3.1.9). Genes: pgi (Dd703_0463, C6C8Q3)
  alpha-D-glucose 6-phosphate = beta-D-fructose 6-phosphate [RHEA:11816]
Member: triose-phosphate isomerase (EC 5.3.1.1). Genes: tpiA (Dd703_3808, C6C5C4), Dd703_2155 (C6C748)
  D-glyceraldehyde 3-phosphate = dihydroxyacetone phosphate [RHEA:18585]
Member: phosphoenolpyruvate carboxykinase (ATP) (EC 4.1.1.49). Genes: pckA (Dd703_0326, C6C7Z6)
  oxaloacetate + ATP = phosphoenolpyruvate + ADP + CO2 [RHEA:18617]

Pathway: gluconeogenesis (carbohydrate biosynthesis) in Musicola paradisiaca Ech703.
